A KEGG organism pathway
Organism: Sediminibacterium planctonicum (Prokaryotes > Bacteria > Bacteroidota > Sediminibacterium)
Derived from the reference map by orthology, which does not show that the pathway is active here.

Reactions:
- L-Methionine => S-Adenosyl-L-methionine. Orthophosphate + Diphosphate + S-Adenosyl-L-methionine <=> ATP + L-Methionine + H2O (R00177, EC 2.5.1.6). Catalysed by S-adenosylmethionine synthetase: metK (TEGAF0_01690).
- cis-beta-D-Glucosyl-2-hydroxycinnamate => cis-2-Hydroxycinnamate. cis-beta-D-Glucosyl-2-hydroxycinnamate + H2O <=> cis-2-Hydroxycinnamate + D-Glucose (R04998, EC 3.2.1.21). Catalysed by beta-glucosidase: TEGAF0_00190.

This pathway is Biosynthesis of various plant secondary metabolites - Sediminibacterium planctonicum.
KEGG pathway sedt00999
Class: Metabolism > Biosynthesis of other secondary metabolites
